One subsystem of Gut microbiome atlas model msp_0304, a genome-scale metabolic model of unclassified Bacteroidales [Alistipes] sp. CAG:514 (metagenomic species pangenome msp_0304): 7 reactions.
The model file names no subsystems; reactions are grouped by the subsystem or pathway that their identifiers have in BiGG, VMH, KEGG or MetaCyc, so a group may be only a fragment of its pathway.

- (S)-3-Hydroxydodecanoyl-CoA ⇌ H2O + (2E)-Dodecenoyl-CoA in the cytosol. (S)-3-Hydroxydodecanoyl-CoA hydro-lyase (EC 4.2.1.17, 4.2.1.74), no gene assigned.
- (S)-3-Hydroxyhexadecanoyl-CoA ⇌ H2O + (2E)-Hexadecenoyl-CoA in the cytosol. (S)-3-Hydroxyhexadecanoyl-CoA hydro-lyase (EC 4.2.1.17, 4.2.1.74), no gene assigned.
- (S)-3-Hydroxytetradecanoyl-CoA ⇌ H2O + (2E)-Tetradecenoyl-CoA in the cytosol. (S)-3-Hydroxytetradecanoyl-CoA hydro-lyase (EC 4.2.1.17, 4.2.1.74), no gene assigned.
- (S)-Hydroxydecanoyl-CoA ⇌ H2O + (2E)-Decenoyl-CoA in the cytosol. (S)-Hydroxydecanoyl-CoA hydro-lyase (EC 4.2.1.17, 4.2.1.74), no gene assigned.
- (S)-Hydroxyoctanoyl-CoA ⇌ H2O + (2E)-Octenoyl-CoA in the cytosol. (S)-Hydroxyoctanoyl-CoA hydro-lyase (EC 4.2.1.17, 4.2.1.74), no gene assigned.
- (S)-Hydroxyhexanoyl-CoA ⇌ H2O + (2E)-Hexenoyl-CoA in the cytosol. (S)-Hydroxyhexanoyl-CoA hydro-lyase (EC 4.2.1.17, 4.2.1.74), no gene assigned.
- NADPH + H+ + 3-Oxoacyl-CoA → NADP + (R)-3-Hydroxyacyl-CoA in the cytosol. (3R)-3-Hydroxyacyl-CoA:NADP+ oxidoreductase (EC 1.1.1.36), no gene assigned.

Subsystem: Fatty acid elongation